Pathway: Fatty acid biosynthesis - Flavobacterium okayamense
KEGG pathway fok00061
Organism: Flavobacterium okayamense (Prokaryotes > Bacteria > Bacteroidota > Flavobacterium)
The steps and any description are KEGG's general ones. This genome's genes are matched to them by orthology.
Only part of this genome's gene assignments is listed here.
Class: Metabolism > Lipid metabolism

[Fatty acid biosynthesis, elongation (module M00083, complete in this genome)]
1. Acetyl-[acyl-carrier protein] + Malonyl-[acyl-carrier protein] => Acetoacetyl-[acp]. Acetyl-[acyl-carrier protein] + Malonyl-[acyl-carrier protein] <=> Acetoacetyl-[acp] + CO2 + Acyl-carrier protein (R04355, EC 2.3.1.179). Catalysed by 3-oxoacyl-[acyl-carrier-protein] synthase II: fabF (KK2020170_05580).
2. Acetoacetyl-[acp] <=> (3R)-3-Hydroxybutanoyl-[acyl-carrier protein]. Reaction R04533.
3. (3R)-3-Hydroxybutanoyl-[acyl-carrier protein] <=> But-2-enoyl-[acyl-carrier protein]. (3R)-3-Hydroxybutanoyl-[acyl-carrier protein] <=> But-2-enoyl-[acyl-carrier protein] + H2O (R04428, EC 4.2.1.59). Catalysed by UDP-3-O-[3-hydroxymyristoyl] N-acetylglucosamine deacetylase / 3-hydroxyacyl-[acyl-carrier-protein] dehydratase: fabZ (KK2020170_16670).
4. But-2-enoyl-[acyl-carrier protein] <=> Butyryl-[acp]. Butyryl-[acp] + NAD+ <=> But-2-enoyl-[acyl-carrier protein] + NADH + H+ (R04429, EC 1.3.1.9). Catalysed by enoyl-[acyl-carrier protein] reductase I: KK2020170_23640. Alternatively: Butyryl-[acp] + NADP+ <=> But-2-enoyl-[acyl-carrier protein] + NADPH + H+ (R04430, EC 1.3.1.10). Catalysed by enoyl-[acyl-carrier protein] reductase I: KK2020170_23640.
5. Butyryl-[acp] + Malonyl-[acyl-carrier protein] => 3-Oxohexanoyl-[acp]. Butyryl-[acp] + Malonyl-[acyl-carrier protein] <=> 3-Oxohexanoyl-[acp] + CO2 + Acyl-carrier protein (R04952, EC 2.3.1.179). Catalysed by 3-oxoacyl-[acyl-carrier-protein] synthase II: fabF.
6. 3-Oxohexanoyl-[acp] <=> (3R)-3-Hydroxyhexanoyl-[acyl-carrier protein]. Reaction R04953.
7. (3R)-3-Hydroxyhexanoyl-[acyl-carrier protein] <=> trans-Hex-2-enoyl-[acp]. (3R)-3-Hydroxyhexanoyl-[acyl-carrier protein] <=> trans-Hex-2-enoyl-[acp] + H2O (R04954, EC 4.2.1.59). Catalysed by UDP-3-O-[3-hydroxymyristoyl] N-acetylglucosamine deacetylase / 3-hydroxyacyl-[acyl-carrier-protein] dehydratase: fabZ.
8. trans-Hex-2-enoyl-[acp] <=> Hexanoyl-[acp]. Hexanoyl-[acp] + NAD+ <=> trans-Hex-2-enoyl-[acp] + NADH + H+ (R04955, EC 1.3.1.9). Catalysed by enoyl-[acyl-carrier protein] reductase I: KK2020170_23640. Alternatively: Hexanoyl-[acp] + NADP+ <=> trans-Hex-2-enoyl-[acp] + NADPH + H+ (R04956, EC 1.3.1.10). Catalysed by enoyl-[acyl-carrier protein] reductase I: KK2020170_23640.
9. Hexanoyl-[acp] + Malonyl-[acyl-carrier protein] => 3-Oxooctanoyl-[acp]. Hexanoyl-[acp] + Malonyl-[acyl-carrier protein] <=> 3-Oxooctanoyl-[acp] + CO2 + Acyl-carrier protein (R04957, EC 2.3.1.179). Catalysed by 3-oxoacyl-[acyl-carrier-protein] synthase II: fabF.
10. 3-Oxooctanoyl-[acp] <=> (3R)-3-Hydroxyoctanoyl-[acyl-carrier protein]. Reaction R04536.
11. (3R)-3-Hydroxyoctanoyl-[acyl-carrier protein] <=> trans-Oct-2-enoyl-[acp]. (3R)-3-Hydroxyoctanoyl-[acyl-carrier protein] <=> trans-Oct-2-enoyl-[acp] + H2O (R04537, EC 4.2.1.59). Catalysed by UDP-3-O-[3-hydroxymyristoyl] N-acetylglucosamine deacetylase / 3-hydroxyacyl-[acyl-carrier-protein] dehydratase: fabZ.
12. trans-Oct-2-enoyl-[acp] <=> Octanoyl-[acp]. Octanoyl-[acp] + NAD+ <=> trans-Oct-2-enoyl-[acp] + NADH + H+ (R04958, EC 1.3.1.9). Catalysed by enoyl-[acyl-carrier protein] reductase I: KK2020170_23640. Alternatively: Octanoyl-[acp] + NADP+ <=> trans-Oct-2-enoyl-[acp] + NADPH + H+ (R04959, EC 1.3.1.10). Catalysed by enoyl-[acyl-carrier protein] reductase I: KK2020170_23640.
13. Octanoyl-[acp] + Malonyl-[acyl-carrier protein] => 3-Oxodecanoyl-[acp]. Octanoyl-[acp] + Malonyl-[acyl-carrier protein] <=> 3-Oxodecanoyl-[acp] + CO2 + Acyl-carrier protein (R04960, EC 2.3.1.179). Catalysed by 3-oxoacyl-[acyl-carrier-protein] synthase II: fabF.
14. 3-Oxodecanoyl-[acp] <=> (3R)-3-Hydroxydecanoyl-[acyl-carrier protein]. Reaction R04534.
15. (3R)-3-Hydroxydecanoyl-[acyl-carrier protein] <=> trans-Dec-2-enoyl-[acp]. (3R)-3-Hydroxydecanoyl-[acyl-carrier protein] <=> trans-Dec-2-enoyl-[acp] + H2O (R04535, EC 4.2.1.59). Catalysed by UDP-3-O-[3-hydroxymyristoyl] N-acetylglucosamine deacetylase / 3-hydroxyacyl-[acyl-carrier-protein] dehydratase: fabZ.
16. trans-Dec-2-enoyl-[acp] <=> Decanoyl-[acp]. Decanoyl-[acp] + NAD+ <=> trans-Dec-2-enoyl-[acp] + NADH + H+ (R04961, EC 1.3.1.9). Catalysed by enoyl-[acyl-carrier protein] reductase I: KK2020170_23640. Alternatively: Decanoyl-[acp] + NADP+ <=> trans-Dec-2-enoyl-[acp] + NADPH + H+ (R04962, EC 1.3.1.10). Catalysed by enoyl-[acyl-carrier protein] reductase I: KK2020170_23640.
17. Decanoyl-[acp] + Malonyl-[acyl-carrier protein] => 3-Oxododecanoyl-[acp]. Decanoyl-[acp] + Malonyl-[acyl-carrier protein] <=> 3-Oxododecanoyl-[acp] + CO2 + Acyl-carrier protein (R04963, EC 2.3.1.179). Catalysed by 3-oxoacyl-[acyl-carrier-protein] synthase II: fabF.
18. 3-Oxododecanoyl-[acp] <=> (3R)-3-Hydroxydodecanoyl-[acyl-carrier protein]. Reaction R04964.
19. (3R)-3-Hydroxydodecanoyl-[acyl-carrier protein] <=> trans-Dodec-2-enoyl-[acp]. (3R)-3-Hydroxydodecanoyl-[acyl-carrier protein] <=> trans-Dodec-2-enoyl-[acp] + H2O (R04965, EC 4.2.1.59). Catalysed by UDP-3-O-[3-hydroxymyristoyl] N-acetylglucosamine deacetylase / 3-hydroxyacyl-[acyl-carrier-protein] dehydratase: fabZ.
20. trans-Dodec-2-enoyl-[acp] <=> Dodecanoyl-[acyl-carrier protein]. Dodecanoyl-[acyl-carrier protein] + NAD+ <=> trans-Dodec-2-enoyl-[acp] + NADH + H+ (R04724, EC 1.3.1.9). Catalysed by enoyl-[acyl-carrier protein] reductase I: KK2020170_23640. Alternatively: Dodecanoyl-[acyl-carrier protein] + NADP+ <=> trans-Dodec-2-enoyl-[acp] + NADPH + H+ (R04725, EC 1.3.1.10). Catalysed by enoyl-[acyl-carrier protein] reductase I: KK2020170_23640.
21. Dodecanoyl-[acyl-carrier protein] + Malonyl-[acyl-carrier protein] => 3-Oxotetradecanoyl-[acp]. Dodecanoyl-[acyl-carrier protein] + Malonyl-[acyl-carrier protein] <=> 3-Oxotetradecanoyl-[acp] + CO2 + Acyl-carrier protein (R04726, EC 2.3.1.179). Catalysed by 3-oxoacyl-[acyl-carrier-protein] synthase II: fabF.
22. 3-Oxotetradecanoyl-[acp] <=> (3R)-3-Hydroxytetradecanoyl-[acyl-carrier protein]. Reaction R04566.
23. (3R)-3-Hydroxytetradecanoyl-[acyl-carrier protein] <=> trans-Tetradec-2-enoyl-[acp]. (3R)-3-Hydroxytetradecanoyl-[acyl-carrier protein] <=> trans-Tetradec-2-enoyl-[acp] + H2O (R04568, EC 4.2.1.59). Catalysed by UDP-3-O-[3-hydroxymyristoyl] N-acetylglucosamine deacetylase / 3-hydroxyacyl-[acyl-carrier-protein] dehydratase: fabZ.
24. trans-Tetradec-2-enoyl-[acp] <=> Tetradecanoyl-[acp]. Tetradecanoyl-[acp] + NAD+ <=> trans-Tetradec-2-enoyl-[acp] + NADH + H+ (R04966, EC 1.3.1.9). Catalysed by enoyl-[acyl-carrier protein] reductase I: KK2020170_23640. Alternatively: Tetradecanoyl-[acp] + NADP+ <=> trans-Tetradec-2-enoyl-[acp] + NADPH + H+ (R04967, EC 1.3.1.10). Catalysed by enoyl-[acyl-carrier protein] reductase I: KK2020170_23640.
25. Tetradecanoyl-[acp] + Malonyl-[acyl-carrier protein] => 3-Oxohexadecanoyl-[acp]. Tetradecanoyl-[acp] + Malonyl-[acyl-carrier protein] <=> 3-Oxohexadecanoyl-[acp] + CO2 + Acyl-carrier protein (R04968, EC 2.3.1.179). Catalysed by 3-oxoacyl-[acyl-carrier-protein] synthase II: fabF.
26. 3-Oxohexadecanoyl-[acp] <=> (3R)-3-Hydroxypalmitoyl-[acyl-carrier protein]. Reaction R04543.
27. (3R)-3-Hydroxypalmitoyl-[acyl-carrier protein] <=> trans-Hexadec-2-enoyl-[acp]. (3R)-3-Hydroxypalmitoyl-[acyl-carrier protein] <=> trans-Hexadec-2-enoyl-[acp] + H2O (R04544, EC 4.2.1.59). Catalysed by UDP-3-O-[3-hydroxymyristoyl] N-acetylglucosamine deacetylase / 3-hydroxyacyl-[acyl-carrier-protein] dehydratase: fabZ.
28. trans-Hexadec-2-enoyl-[acp] <=> Hexadecanoyl-[acp]. Hexadecanoyl-[acp] + NAD+ <=> trans-Hexadec-2-enoyl-[acp] + NADH + H+ (R04969, EC 1.3.1.9). Catalysed by enoyl-[acyl-carrier protein] reductase I: KK2020170_23640. Alternatively: Hexadecanoyl-[acp] + NADP+ <=> trans-Hexadec-2-enoyl-[acp] + NADPH + H+ (R04970, EC 1.3.1.10). Catalysed by enoyl-[acyl-carrier protein] reductase I: KK2020170_23640.

[Further reactions]
Acetyl-CoA <=> Malonyl-CoA. ATP + Acetyl-CoA + HCO3- <=> ADP + Orthophosphate + Malonyl-CoA (R00742, EC 6.4.1.2). Catalysed by acetyl-CoA carboxylase carboxyl transferase subunit alpha: accA (KK2020170_24880); acetyl-CoA carboxylase carboxyl transferase subunit beta: accD (KK2020170_03530); acetyl-CoA carboxylase biotin carboxyl carrier protein: accB (KK2020170_04960).
Malonyl-CoA => Malonyl-[acyl-carrier protein]. Malonyl-CoA + Acyl-carrier protein <=> CoA + Malonyl-[acyl-carrier protein] (R01626, EC 2.3.1.39). Catalysed by [acyl-carrier-protein] S-malonyltransferase: fabD (KK2020170_03060).
Hexadecanoic acid => Palmitoyl-CoA. ATP + Hexadecanoic acid + CoA <=> AMP + Palmitoyl-CoA + Diphosphate (R01280, EC 6.2.1.3). Catalysed by long-chain-fatty-acid---CoA ligase: fadD (KK2020170_21620).
Acyl-[acyl-carrier protein] + Malonyl-[acyl-carrier protein] => 3-Oxoacyl-[acyl-carrier protein]. Acyl-[acyl-carrier protein] + Malonyl-[acyl-carrier protein] <=> 3-Oxoacyl-[acyl-carrier protein] + CO2 + Acyl-carrier protein (R02768, EC 2.3.1.179). Catalysed by 3-oxoacyl-[acyl-carrier-protein] synthase II: fabF.
(3R)-3-Hydroxyacyl-[acyl-carrier protein] <=> trans-2,3-Dehydroacyl-[acyl-carrier protein]. (3R)-3-Hydroxyacyl-[acyl-carrier protein] <=> trans-2,3-Dehydroacyl-[acyl-carrier protein] + H2O (R10208, EC 4.2.1.59). Catalysed by UDP-3-O-[3-hydroxymyristoyl] N-acetylglucosamine deacetylase / 3-hydroxyacyl-[acyl-carrier-protein] dehydratase: fabZ.
trans-2,3-Dehydroacyl-[acyl-carrier protein] <=> Acyl-[acyl-carrier protein]. Acyl-[acyl-carrier protein] + NAD+ <=> trans-2,3-Dehydroacyl-[acyl-carrier protein] + NADH + H+ (R01403, EC 1.3.1.9). Catalysed by enoyl-[acyl-carrier protein] reductase I: KK2020170_23640.
trans-2,3-Dehydroacyl-[acyl-carrier protein] <=> Acyl-[acyl-carrier protein]. Acyl-[acyl-carrier protein] + NADP+ <=> trans-2,3-Dehydroacyl-[acyl-carrier protein] + NADPH + H+ (R01404, EC 1.3.1.10). Catalysed by enoyl-[acyl-carrier protein] reductase I: KK2020170_23640.
Hexadecanoyl-[acp] + Malonyl-[acyl-carrier protein] => 3-Oxostearoyl-[acp]. Hexadecanoyl-[acp] + Malonyl-[acyl-carrier protein] <=> 3-Oxostearoyl-[acp] + Acyl-carrier protein + CO2 (R07762, EC 2.3.1.179). Catalysed by 3-oxoacyl-[acyl-carrier-protein] synthase II: fabF.
(2E)-Octadecenoyl-[acp] <=> Octadecanoyl-[acyl-carrier protein]. (2E)-Octadecenoyl-[acp] + NADH + H+ <=> Octadecanoyl-[acyl-carrier protein] + NAD+ (R07765, EC 1.3.1.9). Catalysed by enoyl-[acyl-carrier protein] reductase I: KK2020170_23640.
Octadecanoyl-[acyl-carrier protein] => Oleoyl-[acyl-carrier protein]. Octadecanoyl-[acyl-carrier protein] + 2 Reduced ferredoxin + Oxygen + 2 H+ <=> Oleoyl-[acyl-carrier protein] + 2 Oxidized ferredoxin + 2 H2O (R03370, EC 1.14.19.2). Catalysed by acyl-[acyl-carrier protein] desaturase: KK2020170_07890.
Hexadecanoyl-[acp] => Hexadecenoyl-[acyl-carrier protein]. Hexadecanoyl-[acp] + 2 Reduced ferredoxin + Oxygen + 2 H+ <=> Hexadecenoyl-[acyl-carrier protein] + 2 Oxidized ferredoxin + 2 H2O (R08161, EC 1.14.19.2). Catalysed by acyl-[acyl-carrier protein] desaturase: KK2020170_07890.
Long-chain fatty acid => Long-chain acyl-CoA. ATP + Long-chain fatty acid + CoA <=> AMP + Diphosphate + Long-chain acyl-CoA (R00390, EC 6.2.1.3). Catalysed by long-chain-fatty-acid---CoA ligase: fadD.

[Modules complete in this genome]
beta-Oxidation, acyl-CoA synthesis (M00086)
Fatty acid biosynthesis, elongation (M00083)
